Pyridoxine 5'-phosphate biosynthesis in Anaplasma ovis str. Haibei

Class: Cofactor biosynthesis. Proteins placed by automatic annotation (unreviewed entries).

Sub-pathway: pyridoxine 5'-phosphate from D-erythrose 4-phosphate
Step 5 of 5: pyridoxine 5'-phosphate synthase (EC 2.6.99.2). Genes: pdxJ (AOV_01455, A0A2Z2L997)
  3-amino-2-oxopropyl phosphate + 1-deoxy-D-xylulose 5-phosphate = pyridoxine 5'-phosphate + phosphate + 2 H2O + H(+) [RHEA:15265]
